Organism: Methylobacterium oryzihabitans. Proteins placed by automatic annotation (unreviewed entries).

Sub-pathway: L-tryptophan from chorismate
Step 1 of 5: anthranilate synthase (EC 4.1.3.27). Genes: trpE (EOE48_00470, A0A437PH33)
  chorismate + L-glutamine = anthranilate + pyruvate + L-glutamate + H(+) [RHEA:21732]
Step 2 of 5: anthranilate phosphoribosyltransferase (EC 2.4.2.18). Genes: trpD (EOE48_22990, A0A437NWR2)
  N-(5-phospho-beta-D-ribosyl)anthranilate + diphosphate = 5-phospho-alpha-D-ribose 1-diphosphate + anthranilate [RHEA:11768]
Step 3 of 5: phosphoribosylanthranilate isomerase (EC 5.3.1.24). Genes: trpF (EOE48_21665, A0A437NXY1)
  N-(5-phospho-beta-D-ribosyl)anthranilate = 1-(2-carboxyphenylamino)-1-deoxy-D-ribulose 5-phosphate [RHEA:21540]
Step 4 of 5: indole-3-glycerol-phosphate synthase (EC 4.1.1.48). Genes: trpC (EOE48_22995, A0A3S2VQ81)
  1-(2-carboxyphenylamino)-1-deoxy-D-ribulose 5-phosphate + H(+) = (1S,2R)-1-C-(indol-3-yl)glycerol 3-phosphate + CO2 + H2O [RHEA:23476]
Step 5 of 5: tryptophan synthase (EC 4.2.1.20). Genes: trpA (EOE48_19815, A0A3S2W701), trpB (EOE48_21670, A0A437NY01)
  (1S,2R)-1-C-(indol-3-yl)glycerol 3-phosphate + L-serine = D-glyceraldehyde 3-phosphate + L-tryptophan + H2O [RHEA:10532]

Pathway: L-tryptophan biosynthesis (amino-acid biosynthesis) in Methylobacterium oryzihabitans.
